pyrimidine salvage pathway

Organism: Zea mays CML277
Source: MaizeGDB_E2P2_CML277 E2P2 pathway table (computationally predicted pathway/genome database)

Identifier: PWYQT-4445
Pathway class: Pyrimidine Nucleotide Biosynthesis
Linked pathways: 5-phospho-α-D-ribose 1-diphosphate -> PRPP biosynthesis; UMP -> UMP biosynthesis I

Summary (from the reference record of this pathway):
General background: Pyrimidine nucleotide are essential compounds required in a plethora of metabolic events that ensure normal growth, development and reproduction of plants [PMID 16669783]. As true for the nucleotides fabricated in the superpathway of purine nucleotides de novo biosynthesis I pyrimidines are produced in a energy consuming biosynthetic pathway (see UMP biosynthesis), hence plants have developed ways to recycle nucleosides and components in metabolic low-cost pathways such as in the pyrimidine salvage pathway (this pathway). It appears that a tight correlation exists in plants which connects pyrimidine de novo biosynthesis and salvage pathway in a coordinately regulated manner [PMID 15820655]. When cells are at rest the demand for nucleotides can be generally satisfied by reusing preformed nucleosides and bases through the corresponding salvage pathways. It has also been reported that in time of high requisition such as germination, pollen tube growth, flowering, and seed set the salvage pathway appears to be the preferred source for nucleotide production during the first few hours which only later on switches over to the de novo biosynthesis of pyrimidine nucleotides [PMID 14977572]. About the pathway: Uridine 5'-monophosphate (UMP) is the end product of the de novo biosynthesis. UMP can be recycled via two compounds involved in pyrimidine metabolism, i.e. the base uracil and the nucleoside uridine. Uracil is the only base that can be directly reused whereas pyrimidine nucleosides such as uridine and cytidine are restored to their corresponding nucleotides UMP and CMP, respectively [PMID 5075284]. The only enzyme that has been functionally characterized in the Arabidopsis pathway is the bi-functional uridine kinase/ uracil phosphoribosyltransferase (AtUK/UPRT1). The uridine kinase activity was found in the N-terminal region of the gene whereas the uracil phosphoribosyltransferase activity was located in the C-terminal region. The molecular function of UK, i.e. catalyzing the formation of uridine 5'-monophosphate (UMP) from uridine and adenine 5'-triphosphate (ATP) and UPRT, i.e. catalyzing the formation of UMP from uracil and phosphoribosyl-α-1-pyrophosphate (PRPP), respectively was confirmed in mutants and double mutants of E. coli [PMID 17143579]. It has been shown that certain enzymes involved in salvage pathways e.g. uracil phosphoribosyltransferase (UPRT) exist in small gene families in plants with the isoforms being differentially expressed either in the cytosol or plastids [PMID 15806101] [PMID 14593172]. The two other enzymes of the Arabidopsis pyrimidine salvage pathway, i.e. the pyrimidin specific 5'-nucleotidase (EC 3.1.3.5) and the uridine nucleosidase (EC 3.2.2.3) have not yet been cloned and remain to be characterized.

Reactions in order:
1. uridine + H2O => D-ribofuranose + uracil (EC 3.2.2.3; URIDINE-NUCLEOSIDASE-RXN)
   enzyme: uridine nucleosidase, encoded by Zm00024ab039980, Zm00024ab178940, Zm00024ab245040
   follows step 3
2. 5-phospho-α-D-ribose 1-diphosphate + uracil => diphosphate + UMP (EC 2.4.2.9; URACIL-PRIBOSYLTRANS-RXN)
   enzyme: uracil phosphoribosyltransferase, encoded by Zm00024ab037110, Zm00024ab103980, Zm00024ab213500, Zm00024ab232700, Zm00024ab245390, Zm00024ab294990, Zm00024ab335700, Zm00024ab421500
3. UMP + H2O => uridine + phosphate (EC 3.1.3.5; RXNQT-4150)
   enzyme: 5'-nucleotidase, encoded by Zm00024ab059910, Zm00024ab157880, Zm00024ab221810, Zm00024ab308390, Zm00024ab320190, Zm00024ab340860, Zm00024ab369200
   follows step 4
4. uridine + GTP => H+ + UMP + GDP (EC 2.7.1.48; URKI-RXN)
   enzyme: uridine/cytidine kinase, encoded by Zm00024ab037110, Zm00024ab103980, Zm00024ab137830, Zm00024ab213500, Zm00024ab232700, Zm00024ab245390, Zm00024ab256280, Zm00024ab335700, Zm00024ab430390

Genes (21): Zm00024ab039980, Zm00024ab178940, Zm00024ab245040, Zm00024ab037110, Zm00024ab103980, Zm00024ab213500, Zm00024ab232700, Zm00024ab245390, Zm00024ab294990, Zm00024ab335700, Zm00024ab421500, Zm00024ab059910, Zm00024ab157880, Zm00024ab221810, Zm00024ab308390, Zm00024ab320190, Zm00024ab340860, Zm00024ab369200, Zm00024ab137830, Zm00024ab256280, Zm00024ab430390
